Methionine biosynthesis in Leptolyngbya boryana IAM M-101

Genome GCF_002142475.1 (Cyanobacteriota); 6 of 10 orthologous groups present.

- ThrA, Homoserine dehydrogenase (COG0460; EC 1.1.1.3): LBWT_RS04805 (WP_017290420.1, 435 aa)
  (1) L-homoserine + NAD(+) = L-aspartate 4-semialdehyde + NADH + H(+). (2) L-homoserine + NADP(+) = L-aspartate 4-semialdehyde + NADPH + H(+)
- MET2, Homoserine O-acetyltransferase (COG2021; EC 2.3.1.31): LBWT_RS03065 (WP_017290775.1, 358 aa), LBWT_RS04435 (WP_017290494.1, 328 aa)
  L-homoserine + acetyl-CoA = O-acetyl-L-homoserine + CoA
- MET17, O-acetylhomoserine sulfhydrylase (COG2873; EC 2.5.1.49): LBWT_RS03070 (WP_017290774.1, 434 aa)
  O-acetyl-L-homoserine + methanethiol = L-methionine + acetate + H(+)
- MetH1, Methionine synthase I (cobalamin-dependent), methyltransferase domain (COG0646; EC 2.1.1.13): LBWT_RS01215 (WP_017291154.1, 1210 aa)
  (6S)-5-methyl-5,6,7,8-tetrahydrofolate + L-homocysteine = (6S)-5,6,7,8-tetrahydrofolate + L-methionine
- MetH2, Methionine synthase I, cobalamin-binding domain (COG1410; EC 2.1.1.13): LBWT_RS01215 (WP_017291154.1, 1210 aa)
  (6S)-5-methyl-5,6,7,8-tetrahydrofolate + L-homocysteine = (6S)-5,6,7,8-tetrahydrofolate + L-methionine
- MetK, S-adenosylmethionine synthetase (COG0192; EC 2.5.1.6): LBWT_RS21195 (WP_017287069.1, 418 aa)
  L-methionine + ATP + H2O = S-adenosyl-L-methionine + phosphate + diphosphate
Not found in this genome: MetA (COG1897), MetC (COG0626), MetE (COG0620), MetK2 (COG1812)
